Organism: Mycobacterium asiaticum. Proteins placed by automatic annotation (unreviewed entries).

Other members. Genes: A5636_05050 (A0A1A3N0P2)

Pathway: phytoene biosynthesis (carotenoid biosynthesis) in Mycobacterium asiaticum.
